EMBL GEMs Pseudorhodobacter antarcticus KCTC 23700: Polyprenyl Metabolism
Organism: Pseudorhodobacter antarcticus KCTC 23700
5 reactions and 2 genes.
The model file names no subsystems; reactions are grouped by the subsystem or pathway that their identifiers have in BiGG, VMH, KEGG or MetaCyc, so a group may be only a fragment of its pathway.

- Farnesyl diphosphate + 7 Isopentenyl diphosphate → 7 Diphosphate + (E,E,E,E,E,E,E,Z,Z) Decaprenyl diphosphate in the cytosol. DCPDPS, no gene assigned.
- Isopentenyl diphosphate + (E,E,E,E,E,E,E,Z,Z) Decaprenyl diphosphate → Diphosphate + Undecaprenyl diphosphate in the cytosol. UDPDPS2, encoded by WP_082224796.1.
- Farnesyl diphosphate + 7 Isopentenyl diphosphate → 7 Diphosphate + All trans Decaprenyl diphosphate in the cytosol. Decaprenyl synthase (EC 2.5.1.91), encoded by WP_082224796.1.
- Isopentenyl diphosphate + All trans Decaprenyl diphosphate → Diphosphate + Undecaprenyl diphosphate in the cytosol. Undecaprenyl-diphosphate synthase, encoded by WP_082224796.1.
- 2-C-methyl-D-erythritol 2,4-cyclodiphosphate + H+ → 1-hydroxy-2-methyl-2-(E)-butenyl 4-diphosphate + H2O in the cytosol. 2C-methyl-D-erythritol 2,4 cyclodiphosphate dehydratase, encoded by WP_050520194.1.